A KEGG organism pathway
Organism: Candidatus Erwinia haradaeae (Prokaryotes > Bacteria > Enterobacteria > Erwinia)
The steps and any description are KEGG's general ones. This genome's genes are matched to them by orthology.

[Reaction sequence 1]
Step 1: GTP => Formamidopyrimidine nucleoside triphosphate. GTP + H2O <=> Formamidopyrimidine nucleoside triphosphate (R00428, EC 3.5.4.16). Catalysed by GTP cyclohydrolase IA: folE (ERCIPSTX3056_453).
Step 2: Formamidopyrimidine nucleoside triphosphate => 2,5-Diaminopyrimidine nucleoside triphosphate. Formamidopyrimidine nucleoside triphosphate + H2O <=> 2,5-Diaminopyrimidine nucleoside triphosphate + Formate (R05046, EC 3.5.4.16). Catalysed by GTP cyclohydrolase IA: folE.
Step 3: 2,5-Diaminopyrimidine nucleoside triphosphate <=> 2,5-Diamino-6-(5'-triphosphoryl-3',4'-trihydroxy-2'-oxopentyl)-amino-4-oxopyrimidine (R05048, EC 3.5.4.16). Catalysed by GTP cyclohydrolase IA: folE.
Step 4: 2,5-Diamino-6-(5'-triphosphoryl-3',4'-trihydroxy-2'-oxopentyl)-amino-4-oxopyrimidine => 7,8-Dihydroneopterin 3'-triphosphate. 7,8-Dihydroneopterin 3'-triphosphate + H2O <=> 2,5-Diamino-6-(5'-triphosphoryl-3',4'-trihydroxy-2'-oxopentyl)-amino-4-oxopyrimidine (R04639, EC 3.5.4.16). Catalysed by GTP cyclohydrolase IA: folE.
Step 5: 7,8-Dihydroneopterin 3'-triphosphate => 6-Carboxy-5,6,7,8-tetrahydropterin. 7,8-Dihydroneopterin 3'-triphosphate + H2O <=> 6-Carboxy-5,6,7,8-tetrahydropterin + Acetaldehyde + Triphosphate (R09959, EC 4.1.2.50). Catalysed by 6-pyruvoyltetrahydropterin/6-carboxytetrahydropterin synthase: queD (ERCIPSTX3056_601).
Step 6: 6-Carboxy-5,6,7,8-tetrahydropterin => 7-Carboxy-7-carbaguanine. 6-Carboxy-5,6,7,8-tetrahydropterin <=> 7-Carboxy-7-carbaguanine + Ammonia (R10002, EC 4.3.99.3). Catalysed by 7-carboxy-7-deazaguanine synthase: queE (ERCIPSTX3056_600).
Step 7: 7-Carboxy-7-carbaguanine => 7-Cyano-7-carbaguanine. 2 ATP + Ammonia + 7-Carboxy-7-carbaguanine <=> 2 AMP + 2 Diphosphate + 7-Cyano-7-carbaguanine (R09978, EC 6.3.4.20). Catalysed by 7-cyano-7-deazaguanine synthase: queC (ERCIPSTX3056_556).
Step 8: 7-Cyano-7-carbaguanine => 7-Aminomethyl-7-carbaguanine. 7-Aminomethyl-7-carbaguanine + 2 NADP+ <=> 7-Cyano-7-carbaguanine + 2 NADPH + 2 H+ (R07605, EC 1.7.1.13). Catalysed by 7-cyano-7-deazaguanine reductase: queF (ERCIPSTX3056_360).

[Reaction sequence 2 (genes listed for only part of it)]
Step 1: GTP => Formamidopyrimidine nucleoside triphosphate. Reaction R00428 (folE), as in step 1 of reaction sequence 1.
Step 2: Formamidopyrimidine nucleoside triphosphate => 2,5-Diaminopyrimidine nucleoside triphosphate. Reaction R05046 (folE), as in step 2 of reaction sequence 1.
Step 3: 2,5-Diaminopyrimidine nucleoside triphosphate => 2,5-Diamino-6-(5'-triphosphoryl-3',4'-trihydroxy-2'-oxopentyl)-amino-4-oxopyrimidine. Reaction R05048 (folE), as in step 3 of reaction sequence 1.
Step 4: 2,5-Diamino-6-(5'-triphosphoryl-3',4'-trihydroxy-2'-oxopentyl)-amino-4-oxopyrimidine => 7,8-Dihydroneopterin 3'-triphosphate. Reaction R04639 (folE), as in step 4 of reaction sequence 1.
Step 5: 7,8-Dihydroneopterin 3'-triphosphate => Dihydroneopterin phosphate. Reaction R04638. No gene is listed for this step.
Step 6: Dihydroneopterin phosphate => 7,8-Dihydroneopterin. Reaction R04621. No gene is listed for this step.
Step 7: 7,8-Dihydroneopterin => 6-(Hydroxymethyl)-7,8-dihydropterin. 7,8-Dihydroneopterin <=> Glycolaldehyde + 6-(Hydroxymethyl)-7,8-dihydropterin (R03504, EC 4.1.2.25). Catalysed by 7,8-dihydroneopterin aldolase/epimerase/oxygenase: folB (ERCIPSTX3056_303).
Step 8: 6-(Hydroxymethyl)-7,8-dihydropterin => 6-Hydroxymethyl-7,8-dihydropterin diphosphate. ATP + 6-(Hydroxymethyl)-7,8-dihydropterin <=> AMP + 6-Hydroxymethyl-7,8-dihydropterin diphosphate (R03503, EC 2.7.6.3). Catalysed by 2-amino-4-hydroxy-6-hydroxymethyldihydropteridine diphosphokinase: folK (ERCIPSTX3056_238).
Step 9: From the product of step 7: 6-(Hydroxymethyl)-7,8-dihydropterin => Dihydropteroate. 6-(Hydroxymethyl)-7,8-dihydropterin + 4-Aminobenzoate <=> Dihydropteroate + H2O (R03066, EC 2.5.1.15). Catalysed by dihydropteroate synthase: folP (ERCIPSTX3056_523).
Step 10: From the product of step 8: 6-Hydroxymethyl-7,8-dihydropterin diphosphate => Dihydropteroate. 6-Hydroxymethyl-7,8-dihydropterin diphosphate + 4-Aminobenzoate <=> Diphosphate + Dihydropteroate (R03067, EC 2.5.1.15). Catalysed by dihydropteroate synthase: folP.
Step 11: Dihydropteroate => Dihydrofolate. ATP + Dihydropteroate + L-Glutamate <=> ADP + Orthophosphate + Dihydrofolate (R02237, EC 6.3.2.12, 6.3.2.17). Catalysed by dihydrofolate synthase / folylpolyglutamate synthase: folC (ERCIPSTX3056_364).
Step 12: Dihydrofolate <=> Tetrahydrofolate. Tetrahydrofolate + NAD+ <=> Dihydrofolate + NADH + H+ (R00936, EC 1.5.1.3). Catalysed by dihydrofolate reductase: folA (ERCIPSTX3056_579). Alternatively: Tetrahydrofolate + NADP+ <=> Dihydrofolate + NADPH + H+ (R00939, EC 1.5.1.3). Catalysed by dihydrofolate reductase: folA.

[Further reactions]
- GTP => 2,5-Diamino-6-(5-phospho-D-ribosylamino)pyrimidin-4(3H)-one. GTP + 4 H2O <=> Formate + 2,5-Diamino-6-(5-phospho-D-ribosylamino)pyrimidin-4(3H)-one + 2 Orthophosphate (R00425, EC 3.5.4.25). Catalysed by GTP cyclohydrolase II: ribA (ERCIPSTX3056_413).
- 7,8-Dihydroneopterin 3'-triphosphate => 6-Pyruvoyltetrahydropterin. 7,8-Dihydroneopterin 3'-triphosphate <=> 6-Pyruvoyltetrahydropterin + Triphosphate (R04286, EC 4.2.3.12). Catalysed by 6-pyruvoyltetrahydropterin/6-carboxytetrahydropterin synthase: queD.
- 7,8-Dihydroneopterin => 7,8-Dihydroxanthopterin. 7,8-Dihydroneopterin + Oxygen <=> 7,8-Dihydroxanthopterin + Formate + Glycolaldehyde (R11037, EC 1.13.11.81). Catalysed by 7,8-dihydroneopterin aldolase/epimerase/oxygenase: folB.
- 7,8-Dihydroneopterin <=> 7,8-Dihydromonapterin (R11073, EC 5.1.99.8). Catalysed by 7,8-dihydroneopterin aldolase/epimerase/oxygenase: folB.
- Dihydrofolate <=> Folate. Dihydrofolate + NAD+ <=> Folate + NADH + H+ (R02235, EC 1.5.1.3). Catalysed by dihydrofolate reductase: folA.
- Folate => Tetrahydrofolate. Tetrahydrofolate + 2 NAD+ <=> Folate + 2 NADH + 2 H+ (R00937, EC 1.5.1.3). Catalysed by dihydrofolate reductase: folA.
- Tetrahydrofolate <=> THF-L-glutamate. ATP + Tetrahydrofolate + L-Glutamate <=> ADP + Orthophosphate + THF-L-glutamate (R00942, EC 6.3.2.17). Catalysed by dihydrofolate synthase / folylpolyglutamate synthase: folC.
- Folate => Tetrahydrofolate. Tetrahydrofolate + 2 NADP+ <=> Folate + 2 NADPH + 2 H+ (R00940, EC 1.5.1.3). Catalysed by dihydrofolate reductase: folA.
- Dihydrofolate <=> Folate. Dihydrofolate + NADP+ <=> Folate + NADPH + H+ (R02236, EC 1.5.1.3). Catalysed by dihydrofolate reductase: folA.
- 7,8-Dihydrobiopterin => Tetrahydrobiopterin. Tetrahydrobiopterin + NADP+ <=> 7,8-Dihydrobiopterin + NADPH + H+ (R11765, EC 1.5.1.3). Catalysed by dihydrofolate reductase: folA.
- THF-polyglutamate <=> THF-polyglutamate. ATP + THF-polyglutamate(n) + L-Glutamate <=> ADP + Orthophosphate + THF-polyglutamate(n+1) (R04241, EC 6.3.2.17). Catalysed by dihydrofolate synthase / folylpolyglutamate synthase: folC.

The pathway described above: Folate biosynthesis - Candidatus Erwinia haradaeae
KEGG pathway ehd00790
Class: Metabolism > Metabolism of cofactors and vitamins

[Modules complete in this genome]
- PreQ1 biosynthesis, GTP => 7-Aminomethyl-7-deazaguanine (M00988)
